Organism: Heliorestis convoluta HH, genome GCF_009649955.1 (Clostridia); 4 of 7 orthologous groups of one pathway present.

- PncA, Ureidoacrylate amidohydrolase (COG1335; EC 3.5.1.110): FTV88_RS02035 (WP_153724165.1, 182 aa)
- RidA, Enamine deaminase RidA (COG0251; EC 3.5.99.10): FTV88_RS05095 (WP_153724685.1, 153 aa), FTV88_RS08790 (WP_153725289.1, 154 aa)
- NfnB, Malonic semialdehyde reductase (COG0778; EC 1.1.1.298): FTV88_RS01975 (WP_153724154.1, 186 aa), FTV88_RS02825 (WP_153724312.1, 182 aa), FTV88_RS04575 (WP_153724601.1, 193 aa), FTV88_RS05885 (WP_153724818.1, 204 aa), FTV88_RS07895 (WP_153725131.1, 205 aa), FTV88_RS10375 (WP_162007996.1, 179 aa), FTV88_RS14710 (WP_162008076.1, 271 aa)
- UraA, Xanthine/uracil permease (COG2233): FTV88_RS08430 (WP_153725230.1, 419 aa)
Not found in this genome: SsuD (COG2141), YdfG (COG4221), RutF (COG1853)

Pathway or system: Pyrimidine degradation.
